Tricarboxylic acid cycle in Cytobacillus oceanisediminis

Class: Carbohydrate metabolism. Proteins placed by automatic annotation (unreviewed entries).

Sub-pathway: (S)-malate from fumarate
Step 1 of 1: fumarate hydratase (EC 4.2.1.2). Genes: fumC (IQ19_03248, A0A562JPQ6)
  (S)-malate = fumarate + H2O [RHEA:12460]

Sub-pathway: oxaloacetate from (S)-malate (quinone route)
Step 1 of 1: malate dehydrogenase (quinone) (EC 1.1.5.4). Genes: mqo (IQ19_00552, A0A562K6P1)
  (S)-malate + a quinone = a quinol + oxaloacetate [RHEA:46012]

Sub-pathway: isocitrate from oxaloacetate
Step 1 of 2: citrate synthase (unknown stereospecificity) (EC 2.3.3.16); citrate (Si)-synthase (EC 2.3.3.1). Genes: IQ19_03507 (A0A562JPK9)
  oxaloacetate + acetyl-CoA + H2O = citrate + CoA + H(+) [RHEA:16845]
Step 2 of 2: aconitate hydratase (EC 4.2.1.3). Genes: IQ19_02667 (A0A562JUN5)
  citrate = D-threo-isocitrate [RHEA:10336]

Sub-pathway: succinate from succinyl-CoA (ligase route)
Step 1 of 1: succinate--CoA ligase (ADP-forming) (EC 6.2.1.5); succinate--CoA ligase (GDP-forming) (EC 6.2.1.4). Genes: sucD (IQ19_02290, A0A2V2ZSN8), sucC (IQ19_02289, A0A562JVY6)
  succinate + ATP + CoA = succinyl-CoA + ADP + phosphate [RHEA:17661]
  GTP + succinate + CoA = succinyl-CoA + GDP + phosphate [RHEA:22120]

Not placed at a step:
Other members. Genes: IQ19_02871 (A0A562JRV9)
